Organism: Eucalyptus grandis
Source: MapMan bin assignment (PLAZA 5.0)

Genes assigned to this bin (2):
- LOC104445222 (guanylate kinase 1)
- Eucgr.B01158

MapMan bin: Nucleotide metabolism > purines > phosphotransfers > guanylate kinase
Identifier: 6.1.4.2
Parent bin: Nucleotide metabolism > purines > phosphotransfers
